Galactose metabolism in Acidocella aromatica

Class: Carbohydrate metabolism. Proteins placed by automatic annotation (unreviewed entries).

Member: UDP-glucose 4-epimerase (EC 5.1.3.2). Genes: HNP71_000891 (A0A840VA59)
  UDP-alpha-D-glucose = UDP-alpha-D-galactose [RHEA:22168]
